Organism: Cellulosimicrobium funkei. Proteins placed by automatic annotation (unreviewed entries).

Sub-pathway: succinyl-CoA from 2-oxoglutarate (dehydrogenase route)
Step 1 of 1: dihydrolipoyllysine-residue succinyltransferase (EC 2.3.1.61); oxoglutarate dehydrogenase (succinyl-transferring) (EC 1.2.4.2). Genes: kgd (FB00_07190, A0A0H2KQY9), E1O70_12835 (A0A4Y8R0F3)
  N(6)-[(R)-dihydrolipoyl]-L-lysyl-[protein] + succinyl-CoA = N(6)-[(R)-S(8)-succinyldihydrolipoyl]-L-lysyl-[protein] + CoA [RHEA:15213]
  N(6)-[(R)-lipoyl]-L-lysyl-[protein] + 2-oxoglutarate + H(+) = N(6)-[(R)-S(8)-succinyldihydrolipoyl]-L-lysyl-[protein] + CO2 [RHEA:12188]

Sub-pathway: succinate from succinyl-CoA (ligase route)
Step 1 of 1: succinate--CoA ligase (ADP-forming) (EC 6.2.1.5); succinate--CoA ligase (GDP-forming) (EC 6.2.1.4). Genes: sucD (FB00_11970, A0A0H2KLZ7), sucC (FB00_11965, A0A0H2KRX5), sucD (E1O70_09860, A0A4Y8R397), sucC (E1O70_09865, A0A4Y8R409)
  succinate + ATP + CoA = succinyl-CoA + ADP + phosphate [RHEA:17661]
  GTP + succinate + CoA = succinyl-CoA + GDP + phosphate [RHEA:22120]

Sub-pathway: fumarate from succinate (eukaryal route)
Step 1 of 1: succinate dehydrogenase (EC 1.3.5.1). Genes: FB00_14170 (A0A0H2KQK8), E1O70_08920 (A0A4Y8R1Q9)
  a quinone + succinate = fumarate + a quinol [RHEA:40523]

Sub-pathway: (S)-malate from fumarate
Step 1 of 1: fumarate hydratase (EC 4.2.1.2). Genes: aspA (FB00_10215, A0A0H2L3V6), fumC (E1O70_09165, A0A4Y8R1V4)
  (S)-malate = fumarate + H2O [RHEA:12460]

Sub-pathway: oxaloacetate from (S)-malate (quinone route)
Step 1 of 1: malate dehydrogenase (quinone) (EC 1.1.5.4). Genes: mqo (FB00_15180, A0A0H2KJV5), mqo (E1O70_11535, A0A4Y8R2Y4)
  (S)-malate + a quinone = a quinol + oxaloacetate [RHEA:46012]

Sub-pathway: isocitrate from oxaloacetate
Step 1 of 2: citrate synthase (unknown stereospecificity) (EC 2.3.3.16); citrate (Si)-synthase (EC 2.3.3.1). Genes: FB00_14260 (A0A0H2KKZ3), FB00_07490 (A0A0H2KNZ1), E1O70_17490 (A0A4Y8QXT4), E1O70_09010 (A0A4Y8R1Q0)
  oxaloacetate + acetyl-CoA + H2O = citrate + CoA + H(+) [RHEA:16845]
Step 2 of 2: aconitate hydratase (EC 4.2.1.3). Genes: acnA (FB00_21055, A0A0H2KXT8), E1O70_05625 (A0A4Y8R735)
  citrate = D-threo-isocitrate [RHEA:10336]

Pathway: tricarboxylic acid cycle (carbohydrate metabolism) in Cellulosimicrobium funkei.
